Nicotinate and nicotinamide metabolism - Amycolatopsis mediterranei S699
KEGG pathway amn00760
Organism: Amycolatopsis mediterranei S699 (Prokaryotes > Bacteria > Actinomycetota > Amycolatopsis)
The steps and any description are KEGG's general ones. This genome's genes are matched to them by orthology.
Class: Metabolism > Metabolism of cofactors and vitamins

NAD biosynthesis, aspartate => quinolinate => NAD (module M00115, complete in this genome)
Step 1: L-Aspartate => Iminoaspartate. L-Aspartate + Oxygen <=> Iminoaspartate + Hydrogen peroxide (R00481, EC 1.4.3.16). Catalysed by L-aspartate oxidase: RAM_11330.
Step 2: Iminoaspartate => Quinolinate. Quinolinate + 2 H2O + Orthophosphate <=> Iminoaspartate + Glycerone phosphate (R04292, EC 2.5.1.72). Catalysed by quinolinate synthase: RAM_11325.
Step 3: Quinolinate => Nicotinate D-ribonucleotide. Nicotinate D-ribonucleotide + Diphosphate + CO2 <=> Quinolinate + 5-Phospho-alpha-D-ribose 1-diphosphate (R03348, EC 2.4.2.19). Catalysed by nicotinate-nucleotide pyrophosphorylase (carboxylating): RAM_11335.
Step 4: Nicotinate D-ribonucleotide <=> Deamino-NAD+. ATP + Nicotinate D-ribonucleotide <=> Diphosphate + Deamino-NAD+ (R03005, EC 2.7.7.18). Catalysed by nicotinate-nucleotide adenylyltransferase: RAM_34345.
Step 5: Deamino-NAD+ => NAD+. ATP + Deamino-NAD+ + L-Glutamine + H2O <=> AMP + Diphosphate + NAD+ + L-Glutamate (R00257, EC 6.3.5.1). Catalysed by NAD+ synthase (glutamine-hydrolysing): RAM_06165.

Further reactions
* Maleic acid <=> Fumarate (R01087, EC 5.2.1.1). Catalysed by maleate isomerase: RAM_40455.
* Succinate semialdehyde => Succinate. Succinate semialdehyde + NAD+ + H2O <=> Succinate + NADH + H+ (R00713, EC 1.2.1.16). Catalysed by succinate-semialdehyde dehydrogenase / glutarate-semialdehyde dehydrogenase: gabD2 (RAM_12585), RAM_19560, gabD2 (RAM_20945), RAM_30345, RAM_40480.
* Succinate semialdehyde => Succinate. Succinate semialdehyde + NADP+ + H2O <=> Succinate + NADPH + H+ (R00714, EC 1.2.1.16, 1.2.1.79). Catalysed by succinate-semialdehyde dehydrogenase / glutarate-semialdehyde dehydrogenase: gabD2, RAM_19560, RAM_30345, RAM_40480.
* Nicotinate D-ribonucleotide <=> Nicotinate. Nicotinate D-ribonucleotide + Diphosphate + ADP + Orthophosphate <=> Nicotinate + 5-Phospho-alpha-D-ribose 1-diphosphate + ATP + H2O + H+ (R01724, EC 6.3.4.21). Catalysed by nicotinate phosphoribosyltransferase: RAM_39655.
* Nicotinate D-ribonucleotide => Nicotinate D-ribonucleoside. Nicotinate D-ribonucleotide + H2O <=> Nicotinate D-ribonucleoside + Orthophosphate (R03346, EC 3.1.3.5). Catalysed by 5'-nucleotidase: RAM_47130; 5'-nucleotidase: RAM_43675; 5'/3'-nucleotidase: surE (RAM_17530), RAM_40170.
* Nicotinate D-ribonucleoside <=> Nicotinate. Nicotinate D-ribonucleoside + Orthophosphate <=> Nicotinate + alpha-D-Ribose 1-phosphate + H+ (R02295, EC 2.4.2.1). Catalysed by purine-nucleoside phosphorylase: RAM_04630.
* Deamino-NAD+ => Nicotinate D-ribonucleotide. Deamino-NAD+ + H2O <=> AMP + Nicotinate D-ribonucleotide (R03004, EC 3.6.1.22). Catalysed by NAD+ diphosphatase: RAM_05850.
* Nicotinamide => Nicotinate. Nicotinamide + H2O <=> Nicotinate + Ammonia (R01268, EC 3.5.1.19). Catalysed by nicotinamidase/pyrazinamidase: RAM_39660.
* NAD+ => Nicotinamide D-ribonucleotide. NAD+ + H2O <=> AMP + Nicotinamide D-ribonucleotide (R00103, EC 3.6.1.22). Catalysed by NAD+ diphosphatase: RAM_05850.
* Nicotinamide D-ribonucleotide <=> NAD+. ATP + Nicotinamide D-ribonucleotide <=> Diphosphate + NAD+ (R00137, EC 2.7.7.18). Catalysed by nicotinate-nucleotide adenylyltransferase: RAM_34345.
* NAD+ => NADP+. ATP + NAD+ <=> ADP + NADP+ (R00104, EC 2.7.1.23). Catalysed by NAD+ kinase: RAM_22870, RAM_30905.
* NAD+ <=> NADP+. NADPH + NAD+ <=> NADP+ + NADH (R00112, EC 1.6.1.1). Catalysed by NAD(P) transhydrogenase: RAM_13715.
* NAD+ => Nicotinamide. NAD+ + Histone N6-acetyl-L-lysine + H2O <=> Nicotinamide + Histone-L-lysine + O-Acetyl-ADP-ribose + H+ (R10633, EC 2.3.1.286). Catalysed by NAD-dependent protein deacetylase/lipoamidase: RAM_30450.
* NAD+ => Nicotinamide. NAD+ + Protein N6-acetyl-L-lysine + H2O <=> Nicotinamide + Protein lysine + O-Acetyl-ADP-ribose + H+ (R10634, EC 2.3.1.286). Catalysed by NAD-dependent protein deacetylase/lipoamidase: RAM_30450.
* NAD+ <=> NADP+. NADPH + NAD+ + H+ <=> NADP+ + NADH + H+ (R13176, EC 7.1.1.1). Catalysed by proton-translocating NAD(P)+ transhydrogenase subunit alpha: RAM_10625, RAM_10630; proton-translocating NAD(P)+ transhydrogenase subunit beta: RAM_10635.
* Nicotinamide D-ribonucleotide => Nicotinate D-ribonucleotide. Nicotinamide D-ribonucleotide + H2O <=> Nicotinate D-ribonucleotide + Ammonia (R02322, EC 3.5.1.42). Catalysed by nicotinamide-nucleotide amidase: RAM_32220.
* Nicotinamide D-ribonucleotide => Nicotinamide-beta-riboside. Nicotinamide D-ribonucleotide + H2O <=> Nicotinamide-beta-riboside + Orthophosphate (R02323, EC 3.1.3.5). Catalysed by 5'-nucleotidase: RAM_47130; 5'-nucleotidase: RAM_43675; 5'/3'-nucleotidase: surE, RAM_40170.
* Nicotinamide-beta-riboside <=> Nicotinamide. Nicotinamide-beta-riboside + Orthophosphate <=> Nicotinamide + alpha-D-Ribose 1-phosphate (R02294, EC 2.4.2.1). Catalysed by purine-nucleoside phosphorylase: RAM_04630.

Modules complete in this genome
* NAD biosynthesis, aspartate => quinolinate => NAD (M00115)
